Organism: Lactuca sativa
Source: MapMan bin assignment (PLAZA 5.0)

Genes assigned to this bin (1):
- Lsat_1_v5_gn_4_150821

MapMan bin: RNA biosynthesis > RNA polymerase I-dependent transcription > transcription initiation factor (BRP1)
Identifier: 15.2.2
Parent bin: RNA biosynthesis > RNA polymerase I-dependent transcription
